Regulon: AHYPO_018416 targets
Species: Amaranthus hypochondriacus
Database: PlantRegMap
Method: promoter scan with the factor's binding motif, no further support

Genes with the motif in their promoter (1596):
AHYPO_000032, AHYPO_000037, AHYPO_000044, AHYPO_000051, AHYPO_000059, AHYPO_000111, AHYPO_000127, AHYPO_000128, AHYPO_000138, AHYPO_000140, AHYPO_000142, AHYPO_000196, AHYPO_000215, AHYPO_000219, AHYPO_000253, AHYPO_000257, AHYPO_000262, AHYPO_000268, AHYPO_000299, AHYPO_000309, AHYPO_000350, AHYPO_000370, AHYPO_000376, AHYPO_000387, AHYPO_000431,
AHYPO_000450, AHYPO_000466, AHYPO_000470, AHYPO_000482, AHYPO_000485, AHYPO_000515, AHYPO_000524, AHYPO_000525, AHYPO_000527, AHYPO_000556, AHYPO_000559, AHYPO_000562, AHYPO_000563, AHYPO_000575, AHYPO_000609, AHYPO_000638, AHYPO_000642, AHYPO_000656, AHYPO_000659, AHYPO_000686, AHYPO_000699, AHYPO_000723, AHYPO_000734, AHYPO_000747, AHYPO_000759,
AHYPO_000776, AHYPO_000781, AHYPO_000788, AHYPO_000801, AHYPO_000802, AHYPO_000803, AHYPO_000827, AHYPO_000837, AHYPO_000840, AHYPO_000841, AHYPO_000846, AHYPO_000860, AHYPO_000864, AHYPO_000880, AHYPO_000882, AHYPO_000883, AHYPO_000892, AHYPO_000945, AHYPO_000958, AHYPO_000977, AHYPO_000978, AHYPO_000980, AHYPO_001024, AHYPO_001052, AHYPO_001070,
AHYPO_001077, AHYPO_001115, AHYPO_001126, AHYPO_001138, AHYPO_001149, AHYPO_001163, AHYPO_001182, AHYPO_001189, AHYPO_001210, AHYPO_001262, AHYPO_001278, AHYPO_001287, AHYPO_001291, AHYPO_001293, AHYPO_001296, AHYPO_001319, AHYPO_001354, AHYPO_001379, AHYPO_001380, AHYPO_001386, AHYPO_001409, AHYPO_001411, AHYPO_001446, AHYPO_001448, AHYPO_001455,
AHYPO_001462, AHYPO_001469, AHYPO_001485, AHYPO_001491, AHYPO_001507, AHYPO_001520, AHYPO_001530, AHYPO_001588, AHYPO_001594, AHYPO_001629, AHYPO_001641, AHYPO_001651, AHYPO_001682, AHYPO_001690, AHYPO_001693, AHYPO_001698, AHYPO_001700, AHYPO_001722, AHYPO_001723, AHYPO_001769, AHYPO_001797, AHYPO_001809, AHYPO_001817, AHYPO_001838, AHYPO_001913,
AHYPO_001918, AHYPO_001921, AHYPO_001924, AHYPO_001995, AHYPO_001997, AHYPO_002000, AHYPO_002005, AHYPO_002011, AHYPO_002014, AHYPO_002019, AHYPO_002020, AHYPO_002028, AHYPO_002037, AHYPO_002048, AHYPO_002050, AHYPO_002051, AHYPO_002055, AHYPO_002100, AHYPO_002112, AHYPO_002113, AHYPO_002114, AHYPO_002118, AHYPO_002138, AHYPO_002161, AHYPO_002183,
AHYPO_002184, AHYPO_002194, AHYPO_002217, AHYPO_002218, AHYPO_002245, AHYPO_002271, AHYPO_002284, AHYPO_002285, AHYPO_002316, AHYPO_002317, AHYPO_002322, AHYPO_002323, AHYPO_002339, AHYPO_002353, AHYPO_002357, AHYPO_002358, AHYPO_002361, AHYPO_002458, AHYPO_002497, AHYPO_002510, AHYPO_002527, AHYPO_002555, AHYPO_002579, AHYPO_002616, AHYPO_002618,
AHYPO_002620, AHYPO_002626, AHYPO_002648, AHYPO_002652, AHYPO_002654, AHYPO_002672, AHYPO_002676, AHYPO_002682, AHYPO_002685, AHYPO_002703, AHYPO_002712, AHYPO_002722, AHYPO_002731, AHYPO_002734, AHYPO_002756, AHYPO_002763, AHYPO_002795, AHYPO_002820, AHYPO_002823, AHYPO_002829, AHYPO_002837, AHYPO_002840, AHYPO_002848, AHYPO_002849, AHYPO_002851,
AHYPO_002860, AHYPO_002874, AHYPO_002906, AHYPO_002912, AHYPO_002923, AHYPO_002931, AHYPO_002933, AHYPO_002934, AHYPO_002944, AHYPO_002955, AHYPO_002982, AHYPO_002986, AHYPO_002997, AHYPO_003025, AHYPO_003036, AHYPO_003045, AHYPO_003053, AHYPO_003063, AHYPO_003066, AHYPO_003071, AHYPO_003083, AHYPO_003094, AHYPO_003098, AHYPO_003149, AHYPO_003154,
AHYPO_003167, AHYPO_003191, AHYPO_003197, AHYPO_003232, AHYPO_003265, AHYPO_003266, AHYPO_003271, AHYPO_003274, AHYPO_003277, AHYPO_003284, AHYPO_003290, AHYPO_003299, AHYPO_003310, AHYPO_003313, AHYPO_003321, AHYPO_003329, AHYPO_003359, AHYPO_003372, AHYPO_003393, AHYPO_003399, AHYPO_003401, AHYPO_003407, AHYPO_003415, AHYPO_003416, AHYPO_003430,
AHYPO_003437, AHYPO_003460, AHYPO_003500, AHYPO_003501, AHYPO_003517, AHYPO_003542, AHYPO_003544, AHYPO_003589, AHYPO_003600, AHYPO_003607, AHYPO_003638, AHYPO_003644, AHYPO_003655, AHYPO_003656, AHYPO_003693, AHYPO_003714, AHYPO_003726, AHYPO_003743, AHYPO_003766, AHYPO_003776, AHYPO_003777, AHYPO_003838, AHYPO_003845, AHYPO_003848, AHYPO_003860,
AHYPO_003885, AHYPO_003887, AHYPO_003896, AHYPO_003928, AHYPO_003932, AHYPO_003954, AHYPO_003956, AHYPO_003960, AHYPO_003962, AHYPO_003975, AHYPO_003987, AHYPO_003988, AHYPO_004003, AHYPO_004004, AHYPO_004056, AHYPO_004089, AHYPO_004093, AHYPO_004094, AHYPO_004096, AHYPO_004101, AHYPO_004111, AHYPO_004123, AHYPO_004144, AHYPO_004148, AHYPO_004154,
AHYPO_004162, AHYPO_004178, AHYPO_004242, AHYPO_004250, AHYPO_004256, AHYPO_004261, AHYPO_004269, AHYPO_004280, AHYPO_004295, AHYPO_004305, AHYPO_004310, AHYPO_004327, AHYPO_004331, AHYPO_004348, AHYPO_004370, AHYPO_004372, AHYPO_004377, AHYPO_004405, AHYPO_004410, AHYPO_004423, AHYPO_004431, AHYPO_004458, AHYPO_004462, AHYPO_004488, AHYPO_004491,
AHYPO_004492, AHYPO_004502, AHYPO_004504, AHYPO_004520, AHYPO_004536, AHYPO_004539, AHYPO_004570, AHYPO_004585, AHYPO_004587, AHYPO_004620, AHYPO_004638, AHYPO_004644, AHYPO_004649, AHYPO_004652, AHYPO_004673, AHYPO_004699, AHYPO_004746, AHYPO_004777, AHYPO_004787, AHYPO_004789, AHYPO_004790, AHYPO_004793, AHYPO_004807, AHYPO_004820, AHYPO_004854,
AHYPO_004865, AHYPO_004869, AHYPO_004900, AHYPO_004919, AHYPO_004935, AHYPO_004947, AHYPO_004991, AHYPO_005019, AHYPO_005025, AHYPO_005032, AHYPO_005036, AHYPO_005042, AHYPO_005064, AHYPO_005071, AHYPO_005082, AHYPO_005129, AHYPO_005138, AHYPO_005245, AHYPO_005248, AHYPO_005259, AHYPO_005263, AHYPO_005266, AHYPO_005273, AHYPO_005277, AHYPO_005284,
AHYPO_005311, AHYPO_005315, AHYPO_005316, AHYPO_005332, AHYPO_005348, AHYPO_005398, AHYPO_005403, AHYPO_005411, AHYPO_005415, AHYPO_005425, AHYPO_005468, AHYPO_005479, AHYPO_005493, AHYPO_005495, AHYPO_005496, AHYPO_005501, AHYPO_005506, AHYPO_005526, AHYPO_005539, AHYPO_005544, AHYPO_005549, AHYPO_005581, AHYPO_005603, AHYPO_005604, AHYPO_005620,
AHYPO_005642, AHYPO_005645, AHYPO_005669, AHYPO_005711, AHYPO_005715, AHYPO_005729, AHYPO_005745, AHYPO_005747, AHYPO_005752, AHYPO_005760, AHYPO_005775, AHYPO_005794, AHYPO_005807, AHYPO_005846, AHYPO_005849, AHYPO_005854, AHYPO_005868, AHYPO_005905, AHYPO_005909, AHYPO_005940, AHYPO_005944, AHYPO_005958, AHYPO_005962, AHYPO_005973, AHYPO_005979,
AHYPO_005997, AHYPO_006003, AHYPO_006010, AHYPO_006037, AHYPO_006050, AHYPO_006106, AHYPO_006109, AHYPO_006117, AHYPO_006118, AHYPO_006125, AHYPO_006132, AHYPO_006159, AHYPO_006161, AHYPO_006176, AHYPO_006235, AHYPO_006245, AHYPO_006259, AHYPO_006260, AHYPO_006268, AHYPO_006320, AHYPO_006338, AHYPO_006352, AHYPO_006400, AHYPO_006416, AHYPO_006428,
AHYPO_006447, AHYPO_006514, AHYPO_006547, AHYPO_006592, AHYPO_006609, AHYPO_006611, AHYPO_006612, AHYPO_006613, AHYPO_006620, AHYPO_006632, AHYPO_006635, AHYPO_006655, AHYPO_006664, AHYPO_006672, AHYPO_006676, AHYPO_006697, AHYPO_006713, AHYPO_006725, AHYPO_006766, AHYPO_006779, AHYPO_006782, AHYPO_006794, AHYPO_006798, AHYPO_006807, AHYPO_006811,
AHYPO_006816, AHYPO_006817, AHYPO_006818, AHYPO_006821, AHYPO_006827, AHYPO_006830, AHYPO_006841, AHYPO_006858, AHYPO_006918, AHYPO_006924, AHYPO_006930, AHYPO_006961, AHYPO_006991, AHYPO_007003, AHYPO_007011, AHYPO_007025, AHYPO_007027, AHYPO_007033, AHYPO_007046, AHYPO_007047, AHYPO_007059, AHYPO_007062, AHYPO_007068, AHYPO_007123, AHYPO_007160,
AHYPO_007201, AHYPO_007212, AHYPO_007222, AHYPO_007234, AHYPO_007256, AHYPO_007287, AHYPO_007317, AHYPO_007358, AHYPO_007383, AHYPO_007416, AHYPO_007429, AHYPO_007432, AHYPO_007435, AHYPO_007471, AHYPO_007474, AHYPO_007513, AHYPO_007518, AHYPO_007552, AHYPO_007553, AHYPO_007587, AHYPO_007595, AHYPO_007610, AHYPO_007654, AHYPO_007663, AHYPO_007673,
AHYPO_007706, AHYPO_007707, AHYPO_007720, AHYPO_007737, AHYPO_007762, AHYPO_007789, AHYPO_007810, AHYPO_007881, AHYPO_007915, AHYPO_007922, AHYPO_007988, AHYPO_007997, AHYPO_008002, AHYPO_008019, AHYPO_008023, AHYPO_008024, AHYPO_008030, AHYPO_008043, AHYPO_008063, AHYPO_008074, AHYPO_008097, AHYPO_008107, AHYPO_008111, AHYPO_008116, AHYPO_008128,
AHYPO_008132, AHYPO_008144, AHYPO_008152, AHYPO_008160, AHYPO_008175, AHYPO_008185, AHYPO_008192, AHYPO_008197, AHYPO_008201, AHYPO_008224, AHYPO_008264, AHYPO_008276, AHYPO_008295, AHYPO_008306, AHYPO_008312, AHYPO_008325, AHYPO_008326, AHYPO_008328, AHYPO_008332, AHYPO_008336, AHYPO_008357, AHYPO_008410, AHYPO_008427, AHYPO_008432, AHYPO_008437,
AHYPO_008451, AHYPO_008458, AHYPO_008462, AHYPO_008466, AHYPO_008513, AHYPO_008528, AHYPO_008529, AHYPO_008530, AHYPO_008564, AHYPO_008627, AHYPO_008630, AHYPO_008638, AHYPO_008668, AHYPO_008673, AHYPO_008676, AHYPO_008694, AHYPO_008699, AHYPO_008703, AHYPO_008709, AHYPO_008716, AHYPO_008724, AHYPO_008746, AHYPO_008753, AHYPO_008755, AHYPO_008781,
AHYPO_008794, AHYPO_008804, AHYPO_008812, AHYPO_008821, AHYPO_008825, AHYPO_008832, AHYPO_008862, AHYPO_008871, AHYPO_008875, AHYPO_008885, AHYPO_008927, AHYPO_008933, AHYPO_008938, AHYPO_008964, AHYPO_008982, AHYPO_009000, AHYPO_009009, AHYPO_009040, AHYPO_009067, AHYPO_009076, AHYPO_009085, AHYPO_009097, AHYPO_009111, AHYPO_009123, AHYPO_009142,
AHYPO_009144, AHYPO_009157, AHYPO_009171, AHYPO_009185, AHYPO_009186, AHYPO_009198, AHYPO_009206, AHYPO_009217, AHYPO_009221, AHYPO_009240, AHYPO_009260, AHYPO_009263, AHYPO_009264, AHYPO_009301, AHYPO_009316, AHYPO_009339, AHYPO_009365, AHYPO_009379, AHYPO_009385, AHYPO_009399, AHYPO_009407, AHYPO_009413, AHYPO_009431, AHYPO_009434, AHYPO_009436,
AHYPO_009438, AHYPO_009457, AHYPO_009458, AHYPO_009471, AHYPO_009473, AHYPO_009503, AHYPO_009504, AHYPO_009514, AHYPO_009516, AHYPO_009537, AHYPO_009572, AHYPO_009588, AHYPO_009597, AHYPO_009656, AHYPO_009674, AHYPO_009675, AHYPO_009705, AHYPO_009727, AHYPO_009758, AHYPO_009808, AHYPO_009812, AHYPO_009814, AHYPO_009818, AHYPO_009824, AHYPO_009872,
AHYPO_009890, AHYPO_009930, AHYPO_009944, AHYPO_009954, AHYPO_009964, AHYPO_009985, AHYPO_010025, AHYPO_010026, AHYPO_010035, AHYPO_010055, AHYPO_010061, AHYPO_010092, AHYPO_010112, AHYPO_010115, AHYPO_010116, AHYPO_010123, AHYPO_010139, AHYPO_010143, AHYPO_010203, AHYPO_010230, AHYPO_010235, AHYPO_010255, AHYPO_010266, AHYPO_010279, AHYPO_010332,
AHYPO_010335, AHYPO_010354, AHYPO_010383, AHYPO_010424, AHYPO_010429, AHYPO_010449, AHYPO_010456, AHYPO_010468, AHYPO_010481, AHYPO_010498, AHYPO_010500, AHYPO_010506, AHYPO_010512, AHYPO_010513, AHYPO_010522, AHYPO_010549, AHYPO_010555, AHYPO_010585, AHYPO_010613, AHYPO_010623, AHYPO_010629, AHYPO_010632, AHYPO_010635, AHYPO_010664, AHYPO_010674,
AHYPO_010682, AHYPO_010684, AHYPO_010690, AHYPO_010712, AHYPO_010743, AHYPO_010745, AHYPO_010774, AHYPO_010823, AHYPO_010855, AHYPO_010870, AHYPO_010880, AHYPO_010889, AHYPO_010935, AHYPO_010945, AHYPO_010946, AHYPO_010959, AHYPO_010970, AHYPO_010972, AHYPO_011007, AHYPO_011013, AHYPO_011026, AHYPO_011027, AHYPO_011030, AHYPO_011031, AHYPO_011041,
AHYPO_011046, AHYPO_011047, AHYPO_011078, AHYPO_011102, AHYPO_011103, AHYPO_011104, AHYPO_011133, AHYPO_011140, AHYPO_011149, AHYPO_011160, AHYPO_011180, AHYPO_011217, AHYPO_011240, AHYPO_011246, AHYPO_011266, AHYPO_011277, AHYPO_011311, AHYPO_011318, AHYPO_011321, AHYPO_011327, AHYPO_011353, AHYPO_011358, AHYPO_011364, AHYPO_011372, AHYPO_011376,
AHYPO_011380, AHYPO_011387, AHYPO_011401, AHYPO_011413, AHYPO_011426, AHYPO_011444, AHYPO_011490, AHYPO_011508, AHYPO_011524, AHYPO_011533, AHYPO_011541, AHYPO_011563, AHYPO_011568, AHYPO_011569, AHYPO_011578, AHYPO_011585, AHYPO_011624, AHYPO_011663, AHYPO_011666, AHYPO_011703, AHYPO_011710, AHYPO_011780, AHYPO_011797, AHYPO_011816, AHYPO_011823,
AHYPO_011843, AHYPO_011865, AHYPO_011867, AHYPO_011871, AHYPO_011879, AHYPO_011911, AHYPO_011929, AHYPO_011930, AHYPO_011931, AHYPO_011936, AHYPO_011943, AHYPO_011959, AHYPO_011961, AHYPO_011963, AHYPO_011967, AHYPO_011981, AHYPO_011995, AHYPO_012023, AHYPO_012048, AHYPO_012064, AHYPO_012072, AHYPO_012074, AHYPO_012085, AHYPO_012097, AHYPO_012111,
AHYPO_012117, AHYPO_012120, AHYPO_012162, AHYPO_012188, AHYPO_012193, AHYPO_012202, AHYPO_012207, AHYPO_012214, AHYPO_012238, AHYPO_012267, AHYPO_012296, AHYPO_012317, AHYPO_012337, AHYPO_012344, AHYPO_012354, AHYPO_012379, AHYPO_012386, AHYPO_012402, AHYPO_012405, AHYPO_012407, AHYPO_012408, AHYPO_012409, AHYPO_012413, AHYPO_012450, AHYPO_012478,
AHYPO_012484, AHYPO_012490, AHYPO_012493, AHYPO_012494, AHYPO_012515, AHYPO_012523, AHYPO_012532, AHYPO_012540, AHYPO_012541, AHYPO_012552, AHYPO_012565, AHYPO_012574, AHYPO_012586, AHYPO_012587, AHYPO_012627, AHYPO_012636, AHYPO_012640, AHYPO_012666, AHYPO_012679, AHYPO_012722, AHYPO_012734, AHYPO_012739, AHYPO_012752, AHYPO_012773, AHYPO_012801,
AHYPO_012808, AHYPO_012812, AHYPO_012815, AHYPO_012816, AHYPO_012819, AHYPO_012841, AHYPO_012850, AHYPO_012853, AHYPO_012856, AHYPO_012876, AHYPO_012884, AHYPO_012904, AHYPO_012909, AHYPO_012918, AHYPO_012924, AHYPO_012939, AHYPO_012945, AHYPO_012975, AHYPO_012986, AHYPO_012989, AHYPO_013013, AHYPO_013016, AHYPO_013020, AHYPO_013041, AHYPO_013045,
AHYPO_013050, AHYPO_013053, AHYPO_013060, AHYPO_013068, AHYPO_013076, AHYPO_013078, AHYPO_013110, AHYPO_013132, AHYPO_013134, AHYPO_013182, AHYPO_013188, AHYPO_013203, AHYPO_013218, AHYPO_013230, AHYPO_013245, AHYPO_013246, AHYPO_013249, AHYPO_013255, AHYPO_013268, AHYPO_013277, AHYPO_013343, AHYPO_013362, AHYPO_013385, AHYPO_013386, AHYPO_013433,
AHYPO_013439, AHYPO_013464, AHYPO_013471, AHYPO_013478, AHYPO_013485, AHYPO_013501, AHYPO_013503, AHYPO_013508, AHYPO_013513, AHYPO_013546, AHYPO_013556, AHYPO_013559, AHYPO_013589, AHYPO_013621, AHYPO_013651, AHYPO_013655, AHYPO_013659, AHYPO_013676, AHYPO_013681, AHYPO_013691, AHYPO_013718, AHYPO_013724, AHYPO_013741, AHYPO_013759, AHYPO_013787,
AHYPO_013793, AHYPO_013798, AHYPO_013827, AHYPO_013841, AHYPO_013843, AHYPO_013859, AHYPO_013866, AHYPO_013879, AHYPO_013899, AHYPO_013920, AHYPO_013921, AHYPO_013985, AHYPO_013994, AHYPO_014022, AHYPO_014040, AHYPO_014053, AHYPO_014059, AHYPO_014087, AHYPO_014131, AHYPO_014132, AHYPO_014143, AHYPO_014173, AHYPO_014209, AHYPO_014216, AHYPO_014224,
AHYPO_014261, AHYPO_014266, AHYPO_014287, AHYPO_014300, AHYPO_014317, AHYPO_014324, AHYPO_014342, AHYPO_014370, AHYPO_014395, AHYPO_014401, AHYPO_014403, AHYPO_014407, AHYPO_014417, AHYPO_014421, AHYPO_014433, AHYPO_014435, AHYPO_014436, AHYPO_014460, AHYPO_014471, AHYPO_014476, AHYPO_014486, AHYPO_014488, AHYPO_014544, AHYPO_014549, AHYPO_014552,
AHYPO_014560, AHYPO_014573, AHYPO_014588, AHYPO_014600, AHYPO_014608, AHYPO_014614, AHYPO_014615, AHYPO_014630, AHYPO_014641, AHYPO_014644, AHYPO_014660, AHYPO_014667, AHYPO_014690, AHYPO_014736, AHYPO_014738, AHYPO_014745, AHYPO_014751, AHYPO_014775, AHYPO_014779, AHYPO_014784, AHYPO_014814, AHYPO_014830, AHYPO_014839, AHYPO_014868, AHYPO_014871,
AHYPO_014880, AHYPO_014893, AHYPO_014898, AHYPO_014913, AHYPO_014928, AHYPO_014941, AHYPO_014944, AHYPO_014989, AHYPO_014992, AHYPO_015000, AHYPO_015024, AHYPO_015054, AHYPO_015059, AHYPO_015120, AHYPO_015132, AHYPO_015133, AHYPO_015142, AHYPO_015146, AHYPO_015167, AHYPO_015201, AHYPO_015202, AHYPO_015220, AHYPO_015222, AHYPO_015223, AHYPO_015248,
AHYPO_015315, AHYPO_015327, AHYPO_015333, AHYPO_015336, AHYPO_015377, AHYPO_015389, AHYPO_015400, AHYPO_015401, AHYPO_015409, AHYPO_015421, AHYPO_015425, AHYPO_015471, AHYPO_015506, AHYPO_015515, AHYPO_015525, AHYPO_015526, AHYPO_015531, AHYPO_015560, AHYPO_015573, AHYPO_015575, AHYPO_015584, AHYPO_015608, AHYPO_015626, AHYPO_015627, AHYPO_015635,
AHYPO_015636, AHYPO_015658, AHYPO_015684, AHYPO_015700, AHYPO_015725, AHYPO_015732, AHYPO_015733, AHYPO_015742, AHYPO_015745, AHYPO_015795, AHYPO_015799, AHYPO_015843, AHYPO_015872, AHYPO_015885, AHYPO_015890, AHYPO_015901, AHYPO_015956, AHYPO_015961, AHYPO_015972, AHYPO_015975, AHYPO_016001, AHYPO_016002, AHYPO_016007, AHYPO_016022, AHYPO_016027,
AHYPO_016040, AHYPO_016047, AHYPO_016048, AHYPO_016055, AHYPO_016075, AHYPO_016087, AHYPO_016100, AHYPO_016103, AHYPO_016133, AHYPO_016159, AHYPO_016166, AHYPO_016184, AHYPO_016194, AHYPO_016206, AHYPO_016209, AHYPO_016217, AHYPO_016226, AHYPO_016235, AHYPO_016236, AHYPO_016238, AHYPO_016251, AHYPO_016261, AHYPO_016265, AHYPO_016267, AHYPO_016309,
AHYPO_016334, AHYPO_016346, AHYPO_016354, AHYPO_016355, AHYPO_016360, AHYPO_016372, AHYPO_016376, AHYPO_016377, AHYPO_016380, AHYPO_016411, AHYPO_016414, AHYPO_016428, AHYPO_016446, AHYPO_016448, AHYPO_016453, AHYPO_016487, AHYPO_016561, AHYPO_016608, AHYPO_016650, AHYPO_016651, AHYPO_016657, AHYPO_016658, AHYPO_016667, AHYPO_016679, AHYPO_016681,
AHYPO_016682, AHYPO_016686, AHYPO_016710, AHYPO_016718, AHYPO_016731, AHYPO_016751, AHYPO_016755, AHYPO_016783, AHYPO_016784, AHYPO_016794, AHYPO_016797, AHYPO_016800, AHYPO_016819, AHYPO_016827, AHYPO_016828, AHYPO_016859, AHYPO_016862, AHYPO_016866, AHYPO_016867, AHYPO_016876, AHYPO_016902, AHYPO_016912, AHYPO_016948, AHYPO_016959, AHYPO_016995,
AHYPO_016997, AHYPO_017001, AHYPO_017008, AHYPO_017044, AHYPO_017053, AHYPO_017064, AHYPO_017087, AHYPO_017104, AHYPO_017149, AHYPO_017172, AHYPO_017204, AHYPO_017214, AHYPO_017235, AHYPO_017249, AHYPO_017258, AHYPO_017273, AHYPO_017314, AHYPO_017327, AHYPO_017330, AHYPO_017331, AHYPO_017333, AHYPO_017359, AHYPO_017361, AHYPO_017380, AHYPO_017388,
AHYPO_017398, AHYPO_017403, AHYPO_017410, AHYPO_017445, AHYPO_017451, AHYPO_017456, AHYPO_017499, AHYPO_017508, AHYPO_017526, AHYPO_017547, AHYPO_017571, AHYPO_017573, AHYPO_017576, AHYPO_017581, AHYPO_017589, AHYPO_017602, AHYPO_017609, AHYPO_017622, AHYPO_017626, AHYPO_017633, AHYPO_017662, AHYPO_017673, AHYPO_017698, AHYPO_017748, AHYPO_017758,
AHYPO_017766, AHYPO_017767, AHYPO_017785, AHYPO_017847, AHYPO_017862, AHYPO_017863, AHYPO_017880, AHYPO_017885, AHYPO_017890, AHYPO_017912, AHYPO_017927, AHYPO_017958, AHYPO_017969, AHYPO_018007, AHYPO_018024, AHYPO_018030, AHYPO_018031, AHYPO_018038, AHYPO_018039, AHYPO_018044, AHYPO_018045, AHYPO_018084, AHYPO_018098, AHYPO_018115, AHYPO_018119,
AHYPO_018121, AHYPO_018127, AHYPO_018130, AHYPO_018178, AHYPO_018181, AHYPO_018196, AHYPO_018211, AHYPO_018241, AHYPO_018303, AHYPO_018323, AHYPO_018334, AHYPO_018338, AHYPO_018345, AHYPO_018370, AHYPO_018372, AHYPO_018382, AHYPO_018385, AHYPO_018394, AHYPO_018397, AHYPO_018426, AHYPO_018432, AHYPO_018445, AHYPO_018447, AHYPO_018452, AHYPO_018487,
AHYPO_018560, AHYPO_018579, AHYPO_018582, AHYPO_018584, AHYPO_018604, AHYPO_018614, AHYPO_018625, AHYPO_018626, AHYPO_018628, AHYPO_018657, AHYPO_018675, AHYPO_018696, AHYPO_018720, AHYPO_018723, AHYPO_018724, AHYPO_018759, AHYPO_018767, AHYPO_018788, AHYPO_018813, AHYPO_018823, AHYPO_018827, AHYPO_018828, AHYPO_018845, AHYPO_018851, AHYPO_018868,
AHYPO_018873, AHYPO_018878, AHYPO_018896, AHYPO_018934, AHYPO_018964, AHYPO_018984, AHYPO_018985, AHYPO_019020, AHYPO_019028, AHYPO_019042, AHYPO_019049, AHYPO_019055, AHYPO_019061, AHYPO_019076, AHYPO_019083, AHYPO_019093, AHYPO_019138, AHYPO_019149, AHYPO_019153, AHYPO_019167, AHYPO_019199, AHYPO_019227, AHYPO_019236, AHYPO_019246, AHYPO_019247,
AHYPO_019250, AHYPO_019266, AHYPO_019267, AHYPO_019270, AHYPO_019277, AHYPO_019296, AHYPO_019299, AHYPO_019328, AHYPO_019332, AHYPO_019342, AHYPO_019357, AHYPO_019359, AHYPO_019403, AHYPO_019413, AHYPO_019417, AHYPO_019422, AHYPO_019427, AHYPO_019472, AHYPO_019479, AHYPO_019480, AHYPO_019496, AHYPO_019504, AHYPO_019509, AHYPO_019556, AHYPO_019557,
AHYPO_019591, AHYPO_019592, AHYPO_019618, AHYPO_019639, AHYPO_019648, AHYPO_019658, AHYPO_019659, AHYPO_019673, AHYPO_019675, AHYPO_019684, AHYPO_019703, AHYPO_019707, AHYPO_019711, AHYPO_019721, AHYPO_019753, AHYPO_019783, AHYPO_019796, AHYPO_019798, AHYPO_019803, AHYPO_019805, AHYPO_019808, AHYPO_019829, AHYPO_019831, AHYPO_019844, AHYPO_019849,
AHYPO_019863, AHYPO_019891, AHYPO_019902, AHYPO_019921, AHYPO_019937, AHYPO_019990, AHYPO_020003, AHYPO_020009, AHYPO_020027, AHYPO_020047, AHYPO_020057, AHYPO_020065, AHYPO_020067, AHYPO_020070, AHYPO_020083, AHYPO_020084, AHYPO_020087, AHYPO_020093, AHYPO_020097, AHYPO_020101, AHYPO_020107, AHYPO_020111, AHYPO_020123, AHYPO_020130, AHYPO_020132,
AHYPO_020137, AHYPO_020150, AHYPO_020156, AHYPO_020189, AHYPO_020239, AHYPO_020248, AHYPO_020252, AHYPO_020255, AHYPO_020282, AHYPO_020285, AHYPO_020340, AHYPO_020368, AHYPO_020428, AHYPO_020446, AHYPO_020488, AHYPO_020508, AHYPO_020509, AHYPO_020510, AHYPO_020512, AHYPO_020533, AHYPO_020545, AHYPO_020546, AHYPO_020567, AHYPO_020568, AHYPO_020597,
AHYPO_020599, AHYPO_020632, AHYPO_020667, AHYPO_020688, AHYPO_020704, AHYPO_020710, AHYPO_020711, AHYPO_020725, AHYPO_020744, AHYPO_020781, AHYPO_020787, AHYPO_020816, AHYPO_020819, AHYPO_020821, AHYPO_020831, AHYPO_020836, AHYPO_020860, AHYPO_020863, AHYPO_020868, AHYPO_020879, AHYPO_020887, AHYPO_020910, AHYPO_020939, AHYPO_020940, AHYPO_020971,
AHYPO_020986, AHYPO_020989, AHYPO_020998, AHYPO_021020, AHYPO_021025, AHYPO_021031, AHYPO_021039, AHYPO_021061, AHYPO_021072, AHYPO_021090, AHYPO_021118, AHYPO_021138, AHYPO_021149, AHYPO_021204, AHYPO_021209, AHYPO_021215, AHYPO_021222, AHYPO_021223, AHYPO_021225, AHYPO_021245, AHYPO_021283, AHYPO_021286, AHYPO_021290, AHYPO_021291, AHYPO_021311,
AHYPO_021326, AHYPO_021327, AHYPO_021328, AHYPO_021332, AHYPO_021357, AHYPO_021358, AHYPO_021364, AHYPO_021373, AHYPO_021398, AHYPO_021401, AHYPO_021444, AHYPO_021457, AHYPO_021491, AHYPO_021494, AHYPO_021497, AHYPO_021505, AHYPO_021537, AHYPO_021547, AHYPO_021569, AHYPO_021586, AHYPO_021633, AHYPO_021635, AHYPO_021645, AHYPO_021656, AHYPO_021669,
AHYPO_021676, AHYPO_021680, AHYPO_021688, AHYPO_021689, AHYPO_021704, AHYPO_021722, AHYPO_021742, AHYPO_021756, AHYPO_021766, AHYPO_021776, AHYPO_021780, AHYPO_021827, AHYPO_021837, AHYPO_021839, AHYPO_021873, AHYPO_021899, AHYPO_021928, AHYPO_021933, AHYPO_021934, AHYPO_021935, AHYPO_021947, AHYPO_021956, AHYPO_021963, AHYPO_021991, AHYPO_022002,
AHYPO_022020, AHYPO_022022, AHYPO_022035, AHYPO_022069, AHYPO_022070, AHYPO_022075, AHYPO_022097, AHYPO_022098, AHYPO_022110, AHYPO_022121, AHYPO_022129, AHYPO_022133, AHYPO_022139, AHYPO_022152, AHYPO_022164, AHYPO_022201, AHYPO_022204, AHYPO_022206, AHYPO_022235, AHYPO_022262, AHYPO_022268, AHYPO_022269, AHYPO_022284, AHYPO_022301, AHYPO_022319,
AHYPO_022341, AHYPO_022342, AHYPO_022352, AHYPO_022364, AHYPO_022368, AHYPO_022416, AHYPO_022427, AHYPO_022429, AHYPO_022462, AHYPO_022471, AHYPO_022480, AHYPO_022499, AHYPO_022512, AHYPO_022572, AHYPO_022613, AHYPO_022615, AHYPO_022633, AHYPO_022637, AHYPO_022706, AHYPO_022718, AHYPO_022720, AHYPO_022724, AHYPO_022730, AHYPO_022758, AHYPO_022768,
AHYPO_022777, AHYPO_022781, AHYPO_022785, AHYPO_022790, AHYPO_022803, AHYPO_022805, AHYPO_022816, AHYPO_022834, AHYPO_022835, AHYPO_022848, AHYPO_022858, AHYPO_022862, AHYPO_022869, AHYPO_022923, AHYPO_022934, AHYPO_022950, AHYPO_022968, AHYPO_022969, AHYPO_022996, AHYPO_023014, AHYPO_023016
